# LOC107785538 targets

Organism: Nicotiana tabacum
Source: PlantRegMap

Genes with the motif in their promoter (590):
LOC107772900, LOC107815359, LOC107776164, LOC107798763, LOC107827014, LOC107802448, LOC107825026, LOC107794541, LOC107768389, LOC107807162, LOC107819622, LOC107828931, LOC107825268, LOC107775420, LOC107818462, LOC107791908, LOC107824391, LOC107801271, LOC107830156, LOC107790664, LOC107814778, LOC107807349, LOC107802865, LOC107767892, LOC107822726,
LOC107778619, LOC107819891, LOC107806555, LOC107776824, LOC107801276, LOC107819125, LOC107799585, LOC107828677, LOC107788691, LOC107812637, LOC107771491, LOC107769725, LOC107825307, TRNAL-UAA, LOC107781801, LOC107779376, LOC107776468, LOC107811525, LOC107774780, LOC107805135, LOC107803190, LOC107801531, LOC107783040, LOC107767272, LOC107805779,
LOC107818838, LOC107815199, LOC107793619, LOC107800392, LOC107780397, LOC107793787, LOC107763724, LOC107782689, LOC107767242, LOC107793897, LOC107778087, LOC107764986, LOC107779423, LOC107826858, LOC107826063, LOC107812233, LOC107765721, LOC107763505, LOC107776292, LOC107777483, LOC107817728, orf103a, LOC107819760, LOC107767349, LOC107777002,
LOC107827541, LOC107819983, LOC107831205, LOC107813238, LOC107775575, LOC107789622, LOC107767976, LOC107788663, LOC107784359, LOC107772090, LOC107770187, LOC107776036, LOC107808786, LOC107807139, LOC107768861, LOC107769477, LOC107812215, LOC107813787, LOC107803577, LOC107797508, LOC107799101, LOC107828301, LOC107794890, LOC107825769, LOC107799415,
LOC107798974, LOC107799142, LOC107766357, LOC107773752, TRNAN-GUU, LOC107797001, LOC107782725, LOC107772409, LOC107771906, LOC107770013, LOC107802359, LOC107828650, LOC107794772, LOC107791684, LOC107786068, LOC107808791, LOC107781987, LOC107760002, LOC107774915, LOC107770081, LOC107813716, LOC107828673, LOC107821784, LOC107812832, LOC107784240,
LOC107787440, LOC107814953, LOC107811610, LOC107787834, LOC107815044, LOC107808658, LOC107812630, LOC107764848, LOC107781195, LOC107802528, LOC107818123, LOC107821815, LOC107781845, LOC107801298, LOC107793492, LOC107795698, LOC107830223, LOC107772292, LOC107819889, LOC107810282, LOC107799724, LOC107773637, LOC107820608, LOC107823756, LOC107776688,
LOC107779730, LOC107768460, LOC107781277, LOC107787218, LOC107823770, LOC107787310, LOC107805777, LOC107773099, LOC107821600, LOC107814063, LOC107804159, LOC107822521, LOC107805184, LOC107830075, LOC107773069, LOC107785039, LOC107774488, LOC107826713, LOC107786433, LOC107796737, LOC107771983, LOC107815321, LOC107769685, LOC107819514, LOC107775990,
LOC107805727, LOC107770384, LOC107831544, LOC107827290, LOC107827377, LOC107785098, LOC107822488, LOC107758956, LOC107759886, LOC107824165, LOC107823158, LOC107788120, LOC107822045, LOC107819092, LOC107804049, LOC107818798, LOC107801306, LOC107771868, LOC107825000, LOC107819801, LOC107823647, LOC107795978, LOC107825693, LOC107811237, LOC107785835,
LOC107807075, LOC107792091, LOC107789149, LOC107799999, LOC107794332, LOC107823573, LOC107776341, LOC107783593, LOC107814188, LOC107766633, LOC107814681, LOC107770548, LOC107771389, LOC107828126, LOC107803952, LOC107804304, LOC107808121, LOC107803955, LOC107813076, LOC107831658, LOC107828080, LOC107812108, LOC107792570, LOC107780049, LOC107832788,
LOC107761298, LOC107820918, LOC107799670, LOC107791782, TRNAA-CGC, LOC107770050, LOC107760751, LOC107774290, LOC107811061, LOC107832657, LOC107769939, LOC107768831, LOC107825414, LOC107790663, LOC107821131, LOC107828308, LOC107778075, LOC107804348, LOC107781052, LOC107829252, LOC107780436, LOC107824272, LOC107800786, LOC107828688, LOC107813776,
LOC107814505, LOC107801966, LOC107820076, LOC107819641, LOC107828351, LOC107770599, LOC107768972, LOC107769506, LOC107829370, LOC107792009, LOC107801186, LOC107830074, LOC107768230, LOC107792766, LOC107802917, LOC107765666, LOC107812527, LOC107794794, LOC107784691, LOC107770205, LOC107806243, LOC107830762, LOC107802987, LOC107795621, LOC107782986,
LOC107778251, LOC107764237, LOC107824593, LOC107803515, LOC107809493, LOC107806819, LOC107772833, LOC107827560, LOC107764057, LOC107827479, LOC107825298, LOC107782412, LOC107809985, LOC107810404, LOC107775567, LOC107801924, LOC107783565, LOC107763504, LOC107814926, LOC107795744, LOC107770663, LOC107810655, LOC107800637, LOC107822901, LOC107788795,
LOC107793931, LOC107786110, orf158, LOC107808243, LOC107812557, LOC107831962, LOC107769469, LOC107767930, LOC107760087, LOC107829274, LOC107759225, LOC107766872, LOC107762347, LOC107795874, LOC107796629, LOC107795740, LOC107788456, LOC107795285, LOC107806773, LOC107832107, LOC107830652, LOC107759343, LOC107811479, LOC107825761, LOC107769485,
LOC107779089, LOC107807589, LOC107798748, LOC107787769, LOC107806275, LOC107769777, LOC107819632, LOC107803071, LOC107770219, LOC107824222, LOC107816665, LOC107780406, LOC107780937, LOC107811660, LOC107769530, LOC107798502, LOC107803946, LOC107802803, LOC107831473, LOC107773122, orf131b, LOC107827432, LOC107781292, LOC107762429, LOC107824416,
LOC107814284, LOC107774962, LOC107829126, LOC107797764, LOC107800061, LOC107826488, LOC107808431, LOC107804473, LOC107823073, LOC107761263, LOC107820094, LOC107790385, LOC107801256, LOC107797526, LOC107798050, LOC107777975, LOC107764062, LOC107831843, LOC107815439, LOC107813082, LOC107786912, LOC107762408, LOC107825126, LOC107830846, LOC107790766,
LOC107787523, LOC107767727, LOC107799144, LOC107779209, LOC107805273, LOC107779795, LOC107816954, LOC107775044, LOC107809357, LOC107783416, LOC107825091, LOC107768691, LOC107780832, LOC107799541, LOC107831270, LOC107777466, LOC107806114, LOC107818824, LOC107832432, LOC107821060, LOC107810260, LOC107819682, LOC107809273, LOC107769686, LOC107796994,
LOC107832439, LOC107828359, LOC107810196, LOC107786719, LOC107798095, LOC107828185, LOC107832217, LOC107768058, LOC107781712, LOC107816276, LOC107832195, LOC107826646, LOC107815187, LOC107771737, LOC107805024, LOC107774924, LOC107791652, LOC107809486, LOC107817505, LOC107790542, LOC107761557, LOC107804528, LOC107814946, LOC107784762, LOC107769072,
LOC107793600, LOC107827065, LOC107782572, LOC107764453, LOC107762713, LOC107824417, LOC107799106, LOC107807905, LOC107807842, LOC107775589, LOC107785285, LOC107772150, LOC107793182, LOC107781369, LOC107814068, LOC107813899, LOC107773751, LOC107814493, LOC107790956, LOC107792601, LOC107805800, LOC107824304, LOC107790153, LOC107806189, LOC107824600,
LOC107800161, LOC107783135, LOC107782555, LOC107801357, LOC107777202, LOC107814395, LOC107801490, LOC107819846, LOC107786032, LOC107810315, LOC107765735, LOC107808986, rps12, LOC107820670, LOC107766229, LOC107803945, LOC107815466, LOC107829971, LOC107800335, LOC107777834, LOC107817280, LOC107808624, LOC107771911, LOC107786979, LOC107806526,
LOC107827791, LOC107776224, LOC107817729, LOC107770868, LOC107788384, LOC107797015, LOC107770379, LOC107767603, LOC107771347, LOC107786528, LOC107813498, LOC107770474, LOC107772498, LOC107760898, LOC107784736, LOC107817813, LOC107784789, LOC107816679, TRNAF-GAA, LOC107796570, LOC107778663, LOC107767416, LOC107829349, LOC107808650, LOC107799955,
LOC107791613, LOC107763072, LOC107780523, LOC107828977, LOC107778106, LOC107784648, LOC107828553, LOC107783788, LOC107820674, LOC107793586, LOC107810329, LOC107790514, LOC107791248, LOC107774532, LOC107788863, LOC107775857, LOC107802292, LOC107826085, LOC107810739, LOC107813392, LOC107789205, LOC107790317, LOC107805153, LOC107826669, LOC107794404,
LOC107762491, LOC107762295, LOC107819068, LOC107773791, LOC107811872, LOC107826802, LOC107796641, LOC107797926, LOC107822858, LOC107815374, LOC107777864, LOC107797403, LOC107780595, LOC107762825, LOC107762662, LOC107820719, LOC107788169, LOC107812548, LOC107830796, LOC107807502, LOC107785406, LOC107782437, LOC107797591, LOC107822440, LOC107767167,
LOC107782406, LOC107781381, LOC107766807, LOC107827348, LOC107797059, LOC107795969, LOC107787235, LOC107770762, LOC107799699, LOC107816367, LOC107760532, LOC107777518, LOC107781719, LOC107774959, LOC107787073, LOC107799294, LOC107796763, LOC107827631, LOC107781546, LOC107771926, LOC107820238, LOC107812074, LOC107786672, LOC107762640, LOC107805465,
LOC107790316, LOC107799346, LOC107775934, LOC107768356, LOC107761950, LOC107781510, LOC107792295, LOC107795629, LOC107826588, LOC107807822, LOC107764709, LOC107822672, LOC107774492, LOC107777889, LOC107817835
